# Ascorbate and aldarate metabolism - Sphingomonas xanthus
KEGG pathway sxa00053
Organism: Sphingomonas xanthus (Prokaryotes > Bacteria > Alphaproteobacteria > Sphingomonas)
Genes are placed on KEGG's reference pathway by orthology. The organism may not use every step.
Class: Metabolism > Carbohydrate metabolism

UDP-GlcA/GalA biosynthesis, UDP-Glc => UDP-GlcA => UDP-GalA (module M00999, complete in this genome):
1) UDP-glucose => UDP-glucuronate. UDP-glucose + H2O + 2 NAD+ <=> UDP-glucuronate + 2 NADH + 2 H+ (R00286, EC 1.1.1.22). Catalysed by UDPglucose 6-dehydrogenase: FMM02_02090.
2) UDP-glucuronate <=> UDP-D-galacturonate (R01385, EC 5.1.3.6). Catalysed by UDP-glucuronate 4-epimerase: FMM02_01325, FMM02_11005.

Modules complete in this genome:
  UDP-GlcA/GalA biosynthesis, UDP-Glc => UDP-GlcA => UDP-GalA (M00999)
